Biotin biosynthesis in Aureobasidium pullulans EXF-150

Class: Cofactor biosynthesis. Proteins placed by automatic annotation (unreviewed entries).

Other members. Genes: M438DRAFT_319245 (A0A074XGV6), M438DRAFT_275038 (A0A074XJA1)
